A KEGG organism pathway
Organism: Sinomonas atrocyanea (Prokaryotes > Bacteria > Actinomycetota > Sinomonas)
Genes are placed on KEGG's reference pathway by orthology. The organism may not use every step.

## Reaction sequence 1
Step 1: D-Glucose 1-phosphate => dTDP-glucose. dTTP + D-Glucose 1-phosphate <=> Diphosphate + dTDP-glucose (R02328, EC 2.7.7.24). Catalysed by glucose-1-phosphate thymidylyltransferase: SA2016_2606.
Step 2: dTDP-glucose => dTDP-4-oxo-6-deoxy-D-glucose. dTDP-glucose <=> dTDP-4-oxo-6-deoxy-D-glucose + H2O (R06513, EC 4.2.1.46). Catalysed by dTDP-glucose 4,6-dehydratase: SA2016_2605.
Step 3: dTDP-4-oxo-6-deoxy-D-glucose <=> dTDP-4-dehydro-beta-L-rhamnose (R06514, EC 5.1.3.13). Catalysed by dTDP-4-dehydrorhamnose 3,5-epimerase/reductase: SA2016_2604.
Step 4: dTDP-4-dehydro-beta-L-rhamnose => dTDP-L-rhamnose. dTDP-L-rhamnose + NADP+ <=> dTDP-4-dehydro-beta-L-rhamnose + NADPH + H+ (R02777, EC 1.1.1.133). Catalysed by dTDP-4-dehydrorhamnose 3,5-epimerase/reductase: SA2016_2604.

The pathway described above: Polyketide sugar unit biosynthesis - Sinomonas atrocyanea
KEGG pathway satk00523
Class: Metabolism > Metabolism of terpenoids and polyketides

## Modules complete in this genome
dTDP-L-Rha biosynthesis, Glc-1P => dTDP-L-Rha (M00793)
